Organism: Gluconobacter oxydans 621H. Proteins placed by automatic annotation (unreviewed entries).

Sub-pathway: AMP from ADP
Step 1 of 1: adenylate kinase (EC 2.7.4.3). Genes: adk (GOX0359, Q5FU04)
  AMP + ATP = 2 ADP [RHEA:12973]

Pathway: AMP biosynthesis via salvage pathway (purine metabolism) in Gluconobacter oxydans 621H.
